Pathway: Mycolic acid biosynthesis - Acinetobacter seifertii
KEGG pathway asei00074
Organism: Acinetobacter seifertii (Prokaryotes > Bacteria > other Gammaproteobacteria > Acinetobacter)
Projected from a reference pathway through KEGG orthologs, so not all of it need apply to this organism.
Class: Metabolism > Lipid metabolism

Mycolic acids are alpha-alkyl, beta-hydroxy long-chain fatty acids, which are essential components of the cell walls of mycobacteria and related bacteria such as Nocardia and Rhodococcus. The structures of mycolic acids are composed of a meromycolic chain and an alpha-branch. Functional groups and carbon chain lengths vary depending on the genus, species and strain levels of bacteria. Corynebacteria also synthesize mycolic acids, called corynomycolic acids, which are shorter and less modified than mycobacterial mycolic acids. In mycobacteria, the biosynthetic pathway starts with de novo synthesis and elongation of fatty acids by FAS I and FAS II, respectively. FAS II products undergo further elongation, desaturation and modification to produce meromycolic acids, while carboxylation of very-long-chain acyl-CoA further elongated by FAS I yields carboxyacyl-CoA (alpha-branch). Mycolic beta-ketoester formed by condensation of the activated meromycolic chain and the carboxylated acyl chain, upon reduction, leads to the mature mycolate, TMM (trehalose monomycolate). Mycolyltransferase (Ag85) then catalyzes the transfer of a mycolate from TMM to the cell wall arabinogalactan and to other TMMs to form mAGP and TDM (trehalose dimycolate), respectively.

## Reactions
  Acetyl-CoA => Malonyl-CoA. ATP + Acetyl-CoA + HCO3- <=> ADP + Orthophosphate + Malonyl-CoA (R00742, EC 6.4.1.2). Catalysed by acetyl-CoA/propionyl-CoA/long-chain acyl-CoA carboxylase, biotin carboxylase, biotin carboxyl carrier protein: I8T81_12350.
  Malonyl-CoA + Acyl-carrier protein => Malonyl-[acyl-carrier protein]. Malonyl-CoA + Acyl-carrier protein <=> CoA + Malonyl-[acyl-carrier protein] (R01626, EC 2.3.1.39). Catalysed by [acyl-carrier-protein] S-malonyltransferase: fabD (I8T81_14935).
  Very-long-chain acyl-CoA => Very-long-chain alpha-carboxyacyl-CoA. ATP + Very-long-chain acyl-CoA + HCO3- <=> ADP + Orthophosphate + Very-long-chain alpha-carboxyacyl-CoA (R13256, EC 6.4.1.-). Catalysed by acetyl-CoA/propionyl-CoA/long-chain acyl-CoA carboxylase, biotin carboxylase, biotin carboxyl carrier protein: I8T81_12350.
  Apo-[acyl-carrier protein] => Acyl-carrier protein. CoA + Apo-[acyl-carrier protein] <=> Adenosine 3',5'-bisphosphate + Acyl-carrier protein (R01625, EC 2.7.8.7). Catalysed by enterobactin synthetase component D / holo-[acyl-carrier protein] synthase: I8T81_09335, I8T81_09885.

## Other genes on the map
  acpP (I8T81_14925): acyl carrier protein [K02078]
